HOMOLOGY (hanpo-GEM): Pentose phosphate pathway
Organism: Ogataea polymorpha
18 reactions and 22 genes.

1. D-fructose 1-phosphate D-glyceraldehyde-3-phosphate-lyase, EC 4.1.2.13
   D-fructose 1-phosphate <-> D-glyceraldehyde + dihydroxyacetone phosphate  (cytoplasm)
   Genes: Hanpo2_100096
   Note: Included by getModelFromHomology

2. fructose-bisphosphate aldolase, EC 4.1.2.13
   D-fructose 1,6-bisphosphate <-> dihydroxyacetone phosphate + glyceraldehyde 3-phosphate  (cytoplasm)
   Genes: Hanpo2_100096
   Note: Included by getModelFromHomology

3. sedoheptulose 1,7-bisphosphate D-glyceraldehyde-3-phosphate-lyase, EC 4.1.2.13
   sedoheptulose 1,7-bisphosphate <-> D-erythrose 4-phosphate + dihydroxyacetone phosphate  (cytoplasm)
   Genes: Hanpo2_100096
   Note: Included by getModelFromHomology

4. transaldolase, EC 2.2.1.2
   glyceraldehyde 3-phosphate + sedoheptulose 7-phosphate <-> D-erythrose 4-phosphate + D-fructose 6-phosphate  (cytoplasm)
   Genes: Hanpo2_17502 or Hanpo2_17504 or Hanpo2_17502 or Hanpo2_17504
   Note: Included by getModelFromHomology

5. transketolase 2, EC 2.2.1.1
   D-erythrose 4-phosphate + D-xylulose 5-phosphate <-> D-fructose 6-phosphate + glyceraldehyde 3-phosphate  (cytoplasm)
   Genes: Hanpo2_103232 or Hanpo2_16032 or Hanpo2_103232 or Hanpo2_16032 or Hanpo2_95557
   Note: Included by getModelFromHomology

6. glucose-6-phosphate isomerase, EC 5.3.1.9
   D-glucose 6-phosphate <-> D-fructose 6-phosphate  (cytoplasm)
   Genes: Hanpo2_15567
   Note: Included by getModelFromHomology

7. phosphofructokinase, EC 2.7.1.11
   ATP + D-fructose 6-phosphate -> ADP + D-fructose 1,6-bisphosphate + H+  (cytoplasm)
   Genes: Hanpo2_15722 or Hanpo2_16992 or Hanpo2_15722 or (Hanpo2_16992 and Hanpo2_15722) or Hanpo2_16992
   Note: Included by getModelFromHomology

8. fructose-bisphosphatase, EC 3.1.3.11
   D-fructose 1,6-bisphosphate + H2O -> D-fructose 6-phosphate + phosphate  (cytoplasm)
   Genes: Hanpo2_16585
   Note: Included by getModelFromHomology

9. transketolase 1, EC 2.2.1.1
   D-xylulose 5-phosphate + ribose-5-phosphate <-> glyceraldehyde 3-phosphate + sedoheptulose 7-phosphate  (cytoplasm)
   Genes: Hanpo2_103232 or Hanpo2_16032 or Hanpo2_103232 or Hanpo2_16032 or Hanpo2_95557
   Note: Included by getModelFromHomology

10. phosphofructokinase (s7p), EC 2.7.1.11
   ATP + sedoheptulose 7-phosphate -> ADP + H+ + sedoheptulose 1,7-bisphosphate  (cytoplasm)
   Genes: Hanpo2_15722 or Hanpo2_16992 or Hanpo2_15722 or (Hanpo2_16992 and Hanpo2_15722) or Hanpo2_16992
   Note: Included by getModelFromHomology

11. glucose 6-phosphate dehydrogenase, EC 1.1.1.49
   D-glucose 6-phosphate + NADP(+) -> 6-O-phosphono-D-glucono-1,5-lactone + H+ + NADPH  (cytoplasm)
   Genes: Hanpo2_16324
   Note: Included by getModelFromHomology

12. 6-phosphogluconolactonase, EC 3.1.1.31
   6-O-phosphono-D-glucono-1,5-lactone + H2O -> 6-phospho-D-gluconate + H+  (cytoplasm)
   Genes: Hanpo2_91784 or Hanpo2_91784
   Note: Included by getModelFromHomology

13. phosphogluconate dehydrogenase, EC 1.1.1.44
   6-phospho-D-gluconate + NADP(+) -> carbon dioxide + D-ribulose 5-phosphate + NADPH  (cytoplasm)
   Genes: Hanpo2_17455 or Hanpo2_17455
   Note: Included by getModelFromHomology

14. ribose-5-phosphate isomerase, EC 5.3.1.6
   D-ribulose 5-phosphate <-> ribose-5-phosphate  (cytoplasm)
   Genes: Hanpo2_15401 or Hanpo2_6412
   Note: Included by getModelFromHomology

15. phosphopentomutase, EC 5.4.2.2, 5.4.2.7
   alpha-D-ribose 1-phosphate(2-) <-> ribose-5-phosphate  (cytoplasm)
   Genes: Hanpo2_102034 or Hanpo2_102034 or Hanpo2_75847
   Note: Included by getModelFromHomology

16. phosphoribosylpyrophosphate synthetase, EC 2.7.6.1
   ATP + ribose-5-phosphate -> AMP + H+ + PRPP  (cytoplasm)
   Genes: Hanpo2_101532 or Hanpo2_82340 or (Hanpo2_91557 and Hanpo2_81312) or Hanpo2_82340 or Hanpo2_91557 or Hanpo2_101532 or Hanpo2_82340 or (Hanpo2_91557 and Hanpo2_81312) or Hanpo2_82340 or Hanpo2_101532 or Hanpo2_82340 or (Hanpo2_91557 and Hanpo2_81312) or Hanpo2_82340 or Hanpo2_91557 or Hanpo2_81312 or Hanpo2_82340 or (Hanpo2_91557 and Hanpo2_91557) or Hanpo2_81312 or Hanpo2_82340 or (Hanpo2_91557 and Hanpo2_91557)
   Note: Included by getModelFromHomology

17. ribulose 5-phosphate 3-epimerase, EC 5.1.3.1
   D-ribulose 5-phosphate <-> D-xylulose 5-phosphate  (cytoplasm)
   Genes: Hanpo2_48948
   Note: Included by getModelFromHomology

18. phosphoglucomutase, EC 5.4.2.2
   D-glucose 6-phosphate <-> D-glucose 1-phosphate  (cytoplasm)
   Genes: Hanpo2_102034 or Hanpo2_102034
   Note: Included by getModelFromHomology